Organism: Rhizoctonia solani 123E. Proteins placed by automatic annotation (unreviewed entries).

Sub-pathway: chorismate from D-erythrose 4-phosphate and phosphoenolpyruvate
Step 7 of 7: chorismate synthase (EC 4.2.3.5). Genes: V565_019880 (A0A074SWP2)
  5-O-(1-carboxyvinyl)-3-phosphoshikimate = chorismate + phosphate [RHEA:21020]

Pathway: chorismate biosynthesis (metabolic intermediate biosynthesis) in Rhizoctonia solani 123E.
